Organism: Tistrella mobilis KA081020-065. Proteins placed by automatic annotation (unreviewed entries).

Sub-pathway: dUMP from dCTP (dUTP route)
Step 1 of 2: dCTP deaminase (EC 3.5.4.13). Genes: dcd (TMO_0999, I3TJA0)
  dCTP + H2O + H(+) = dUTP + NH4(+) [RHEA:22680]
Step 2 of 2: dUTP diphosphatase (EC 3.6.1.23). Genes: dut (TMO_3557, I3TRK7)
  dUTP + H2O = dUMP + diphosphate + H(+) [RHEA:10248]

Pathway: dUMP biosynthesis (pyrimidine metabolism) in Tistrella mobilis KA081020-065.
